Organism: Mucuna pruriens. Proteins placed by automatic annotation (unreviewed entries).

Member: alpha-1,3-mannosyl-glycoprotein 2-beta-N-acetylglucosaminyltransferase (EC 2.4.1.101). Genes: GNTI (CR513_60779, A0A371E4V8)
  N(4)-(alpha-D-Man-(1->3)-[alpha-D-Man-(1->3)-[alpha-D-Man-(1->6)]-alpha-D-Man-(1->6)]-beta-D-Man-(1->4)-beta-D-GlcNAc-(1->4)-beta-D-GlcNAc)-L-asparaginyl-[protein] (N-glucan mannose isomer 5A1,2) + UDP-N-acetyl-alpha-D-glucosamine = N(4)-{beta-D-GlcNAc-(1->2)-alpha-D-Man-(1->3)-[alpha-D-Man-(1->3)-[alpha-D-Man-(1->6)]-alpha-D-Man-(1->6)]-beta-D-Man-(1->4)-beta-D-GlcNAc-(1->4)-beta-D-GlcNAc}-L-asparaginyl-[protein] + UDP + H(+) [RHEA:11456]
Member: alpha-1,6-mannosyl-glycoprotein 2-beta-N-acetylglucosaminyltransferase (EC 2.4.1.143). Genes: GNT2 (CR513_58787, A0A371E9Y3)
  an N(4)-{beta-D-GlcNAc-(1->2)-alpha-D-Man-(1->3)-[alpha-D-Man-(1->6)]-beta-D-Man-(1->4)-beta-D-GlcNAc-(1->4)-beta-D-GlcNAc}-L-asparaginyl-[protein] + UDP-N-acetyl-alpha-D-glucosamine = N(4)-{beta-D-GlcNAc-(1->2)-alpha-D-Man-(1->3)-[beta-D-GlcNAc-(1->2)-alpha-D-Man-(1->6)]-beta-D-Man-(1->4)-beta-D-GlcNAc-(1->4)-beta-D-GlcNAc}-L-asparaginyl-[protein] + UDP + H(+) [RHEA:12941]
Member: UDP-N-acetylglucosamine--dolichyl-phosphate N-acetylglucosaminephosphotransferase (EC 2.7.8.15). Genes: alg7 (CR513_36569, A0A371FWD5)
  a di-trans,poly-cis-dolichyl phosphate + UDP-N-acetyl-alpha-D-glucosamine = an N-acetyl-alpha-D-glucosaminyl-diphospho-di-trans,poly-cis-dolichol + UMP [RHEA:13289]
Member: dolichyl-phosphate beta-D-mannosyltransferase (EC 2.4.1.83). Genes: DPMS1 (CR513_22243, A0A371GXH9)
  a di-trans,poly-cis-dolichyl phosphate + GDP-alpha-D-mannose = a di-trans,poly-cis-dolichyl beta-D-mannosyl phosphate + GDP [RHEA:21184]
Member: dolichyl-diphosphooligosaccharide--protein glycotransferase (EC 2.4.99.18). Genes: STT3A (CR513_58513, A0A371EAN7), STT3B (CR513_49499, A0A371EYP5)
  a di-trans,poly-cis-dolichyl diphosphooligosaccharide + L-asparaginyl-[protein] = N(4)-(oligosaccharide-(1->4)-N-acetyl-beta-D-glucosaminyl-(1->4)-N-acetyl-beta-D-glucosaminyl)-L-asparaginyl-[protein] + a di-trans,poly-cis-dolichyl diphosphate + H(+) [RHEA:22980]
Member: GDP-Man:Man1GlcNAc2-PP-dolichol alpha-1,3-mannosyltransferase (EC 2.4.1.132); GDP-Man:Man2GlcNAc2-PP-dolichol alpha-1,6-mannosyltransferase (EC 2.4.1.257). Genes: ALG2 (CR513_59933, A0A371E6Z6)
  a beta-D-Man-(1->4)-beta-D-GlcNAc-(1->4)-alpha-D-GlcNAc-diphospho-di-trans,poly-cis-dolichol + GDP-alpha-D-mannose = an alpha-D-Man-(1->3)-beta-D-Man-(1->4)-beta-D-GlcNAc-(1->4)-alpha-D-GlcNAc-diphospho-di-trans,poly-cis-dolichol + GDP + H(+) [RHEA:29515]
  an alpha-D-Man-(1->3)-beta-D-Man-(1->4)-beta-D-GlcNAc-(1->4)-alpha-D-GlcNAc-diphospho-di-trans,poly-cis-dolichol + GDP-alpha-D-mannose = an alpha-D-Man-(1->3)-[alpha-D-Man-(1->6)]-beta-D-Man-(1->4)-beta-D-GlcNAc-(1->4)-alpha-D-GlcNAc-diphospho-di-trans,poly-cis-dolichol + GDP + H(+) [RHEA:29519]
Member: GDP-Man:Man3GlcNAc2-PP-dolichol alpha-1,2-mannosyltransferase (EC 2.4.1.131). Genes: ALG11 (CR513_42054, A0A371FHH1)
  an alpha-D-Man-(1->3)-[alpha-D-Man-(1->6)]-beta-D-Man-(1->4)-beta-D-GlcNAc-(1->4)-alpha-D-GlcNAc-diphospho-di-trans,poly-cis-dolichol + 2 GDP-alpha-D-mannose = an alpha-D-Man-(1->2)-alpha-D-Man-(1->2)-alpha-D-Man-(1->3)-[alpha-D-Man-(1->6)]-beta-D-Man-(1->4)-beta-D-GlcNAc-(1->4)-alpha-D-GlcNAc-diphospho-di-trans,poly-cis-dolichol + 2 GDP + 2 H(+) [RHEA:29523]
Member: dolichyl-P-Man:Man7GlcNAc2-PP-dolichol alpha-1,6-mannosyltransferase (EC 2.4.1.260). Genes: ALG12 (CR513_38202, A0A371FSA1)
  an alpha-D-Man-(1->2)-alpha-D-Man-(1->2)-alpha-D-Man-(1->3)-[alpha-D-Man-(1->2)-alpha-D-Man-(1->3)-alpha-D-Man-(1->6)]-beta-D-Man-(1->4)-beta-D-GlcNAc-(1->4)-alpha-D-GlcNAc-diphospho-di-trans,poly-cis-dolichol + a di-trans,poly-cis-dolichyl beta-D-mannosyl phosphate = an alpha-D-Man-(1->2)-alpha-D-Man-(1->2)-alpha-D-Man-(1->3)-[alpha-D-Man-(1->2)-alpha-D-Man-(1->3)-[alpha-D-Man-(1->6)]-alpha-D-Man-(1->6)]-beta-D-Man-(1->4)-beta-D-GlcNAc-(1->4)-alpha-D-GlcNAc-diphospho-di-trans,poly-cis-dolichol + a di-trans,poly-cis-dolichyl phosphate + H(+) [RHEA:29535]
Member: ditrans,polycis-polyprenyl diphosphate synthase [(2E,6E)-farnesyl diphosphate specific] (EC 2.5.1.87). Genes: NUS1 (CR513_04797, A0A371I6G3)
  n isopentenyl diphosphate + (2E,6E)-farnesyl diphosphate = a di-trans,poly-cis-polyprenyl diphosphate + n diphosphate [RHEA:53008]
Other members. Genes: GALT6 (CR513_60851, A0A371E4K2), GALT6 (CR513_54801, A0A371EKI0), HPGT2 (CR513_52756, A0A371EQJ6), PPRD2 (CR513_52418, A0A371ERC6), B3GALT2 (CR513_51923, A0A371ESJ2), HPTG1 (CR513_51104, A0A371EUQ3), GALT3 (CR513_49721, A0A371EY49), B3GALT7 (CR513_48841, A0A371F0E6), FUT11 (CR513_48505, A0A371F186), CR513_45474 (A0A371F8W2), UGGT (CR513_44449, A0A371FBH1), SEC (CR513_43507, A0A371FEF3), CR513_39676 (A0A371FNC9), HPTG1 (CR513_38688, A0A371FRL6), FUT13 (CR513_35249, A0A371FZU7), B3GALT2 (CR513_34549, A0A371G1G9), B3GALT2 (CR513_34548, A0A371G1H7), B3GALT8 (CR513_34436, A0A371G1R7), DAD1 (CR513_31548, A0A371G926), GALT2 (CR513_28823, A0A371GFY3), ALG9 (CR513_26666, A0A371GLF9), B3GALT14 (CR513_25986, A0A371GNM0), GALT1 (CR513_24981, A0A371GQK3), B3GALT2 (CR513_24187, A0A371GSM1), RPN2 (CR513_23620, A0A371GU25), B3GALT2 (CR513_20524, A0A371H1V8), OST1B (CR513_16292, A0A371HCK3), OST1A (CR513_14415, A0A371HHG1), UGGT (CR513_12868, A0A371HL63), CR513_12299 (A0A371HMW4), B3GALT7 (CR513_11759, A0A371HNZ3), GALT6 (CR513_10752, A0A371HRK4), GALT2 (CR513_08934, A0A371HW31), SPY (CR513_08741, A0A371HWM3), OST48 (CR513_06772, A0A371I1M1), HPTG1 (CR513_06575, A0A371I237), SPY (CR513_03971, A0A371I8M3), DPMS2 (CR513_02355, A0A371ICN7), CR513_00886 (A0A371IGI0), GALT6 (CR513_00849, A0A371IGL0)

Pathway: protein glycosylation (protein modification) in Mucuna pruriens.
